Pyrimidine degradation in Alkalimarinus coralli SCSIO 12638

Genome GCF_023650495.1 (Gammaproteobacteria); 4 of 7 orthologous groups present.

- RidA, Enamine deaminase RidA (COG0251; EC 3.5.99.10): MY524_RS13760 (WP_250656454.1, 128 aa)
- NfnB, Malonic semialdehyde reductase (COG0778; EC 1.1.1.298): MY524_RS03230 (WP_250658529.1, 187 aa), MY524_RS17280 (WP_250657103.1, 239 aa), MY524_RS20635 (WP_250657734.1, 201 aa), MY524_RS21190 (WP_250657834.1, 260 aa)
- YdfG, 3-hydroxy acid dehydrogenase (COG4221; 1.1.1.298;EC 1.1.1.381): MY524_RS17020 (WP_250657054.1, 277 aa), MY524_RS17905 (WP_250657222.1, 275 aa)
- UraA, Xanthine/uracil permease (COG2233): MY524_RS05635 (WP_250654922.1, 419 aa)
Not found in this genome: SsuD (COG2141), PncA (COG1335), RutF (COG1853)
